Glycine biosynthesis in Rheinheimera pacifica

Class: Amino-acid biosynthesis. Proteins placed by automatic annotation (unreviewed entries).

Sub-pathway: glycine from L-serine
Step 1 of 1: glycine hydroxymethyltransferase (EC 2.1.2.1). Genes: glyA (SAMN05660691_01361, A0A1H6KQK5)
  (6R)-5,10-methylene-5,6,7,8-tetrahydrofolate + glycine + H2O = (6S)-5,6,7,8-tetrahydrofolate + L-serine [RHEA:15481]
